# IgSF CAM signaling - Solanum stenotomum
KEGG pathway sstn04517
Organism: Solanum stenotomum (Eukaryotes > Plants > Eudicots > Nightshade family)
Genes are placed on KEGG's reference pathway by orthology. The organism may not use every step.

[Interactions and regulation (reference wiring, genes placed by orthology)]
- 125857871 [WASL] indirectly activates 125849139 [ARPC5] group (125849139 [ARPC5], 125863143 [ARPC4], 125875931 [ARPC3], 125868832 [ARPC1A_B], 125854909 [ACTR3], 125866743 [ACTR3], 125847719 [ACTR2], 125844112 [ARPC2], 125851270 [ARPC2]).

[Genes]
- 125865212: shaggy-related protein kinase kappa [K03083; EC 2.7.11.26]
- 125858114: mitogen-activated protein kinase kinase 6 [K04368; EC 2.7.12.2]
- 125845085: mitogen-activated protein kinase homolog NTF6 [K04371; EC 2.7.11.24]
- 125843181: rac-like GTP-binding protein 5 [K04392]
- 125847852: rac-like GTP-binding protein RAC13 [K04392]
- 125849340: rac-like GTP-binding protein ARAC1 [K04392]
- 125849503: rac-like GTP-binding protein RHO1 [K04392]
- 125858577: rac-like GTP-binding protein RHO1 [K04392]
- 125860908: rac-like GTP-binding protein 3 isoform X1 [K04392]
- 125861681: rac-like GTP-binding protein ARAC7 isoform X1 [K04392]
- 125864758: rac-like GTP-binding protein ARAC3 [K04392]
- 125874361: rac-like GTP-binding protein 5 [K04392]
- 125876869: rac-like GTP-binding protein ARAC7 [K04392]
- 125849139: actin-related protein 2/3 complex subunit 5A [K05754]
- 125863143: actin-related protein 2/3 complex subunit 4 [K05755]
- 125875931: actin-related protein 2/3 complex subunit 3 [K05756]
- 125868832: actin-related protein 2/3 complex subunit 1A-like [K05757]
- 125844112: actin-related protein 2/3 complex subunit 2A [K05758]
- 125851270: actin-related protein 2/3 complex subunit 2B isoform X1 [K05758]
- 125876928: uncharacterized protein LOC125876928 [K06085]
- 125844078: 3-phosphoinositide-dependent protein kinase 2 [K06276; EC 2.7.11.1]
- 125857514: 3-phosphoinositide-dependent protein kinase 1-like [K06276; EC 2.7.11.1]
- 125858862: 3-phosphoinositide-dependent protein kinase 2 [K06276; EC 2.7.11.1]
- 125846361: tubulin alpha-3 chain-like [K07374]
- 125846763: tubulin alpha chain-like [K07374]
- 125850123: tubulin alpha chain-like [K07374]
- 125857032: tubulin alpha chain [K07374]
- 125859108: tubulin alpha-2 chain-like [K07374]
- 125859110: tubulin alpha-2 chain-like [K07374]
- 125861197: tubulin alpha-3 chain-like [K07374]
- 125867162: tubulin alpha-5 chain [K07374]
- 125878246: tubulin alpha chain-like [K07374]
- 125854380: tubulin beta-1 chain [K07375]
- 125858041: tubulin beta-1 chain [K07375]
- 125860802: tubulin beta chain-like [K07375]
- 125862740: tubulin beta chain-like [K07375]
- 125864335: tubulin beta-5 chain [K07375]
- 125864344: tubulin beta-2 chain-like [K07375]
- 125864399: tubulin beta-2 chain [K07375]
- 125872899: tubulin beta-2 chain-like [K07375]
- 125874607: tubulin beta-1 chain-like [K07375]
- 125875287: tubulin beta-2 chain-like [K07375]
- 125863365: uncharacterized protein LOC125863365 [K10418]
- 125876711: uncharacterized protein LOC125876711 [K10418]
- 125847719: actin-related protein 2 [K17260]
- 125854909: actin-related protein 3-like [K18584]
- 125866743: actin-related protein 3 [K18584]
- 125857871: protein PAF1 homolog [K23612]
